Lipoprotein biosynthesis (N-acyl transfer) in Nocardioides cavernaquae

Class: Protein modification. Proteins placed by automatic annotation (unreviewed entries).

Member: apolipoprotein N-acyltransferase (EC 2.3.1.269). Genes: lnt (D4739_14030, A0A3A5HBG1)
  N-terminal S-1,2-diacyl-sn-glyceryl-L-cysteinyl-[lipoprotein] + a glycerophospholipid = N-acyl-S-1,2-diacyl-sn-glyceryl-L-cysteinyl-[lipoprotein] + a 2-acyl-sn-glycero-3-phospholipid + H(+) [RHEA:48228]
